Subunit: EIF5A
Organism: Homo sapiens

Predicted complexes listed under this subunit:
PAH, EIF5A, DOHH [hu.MAP2]
PNP, UCHL1, EIF5A, DOHH [hu.MAP2]
CPB1, EIF5A, DOHH, EIF5A2 [hu.MAP3]
EIF5A, DOHH [hu.MAP, hu.MAP2, hu.MAP3]
AGL, EIF5A, USP13, DOHH, EIF5A2 [hu.MAP2]
CPB1, EIF5A, MCFD2, DOHH, EIF5A2 [hu.MAP3]
OR10H3, CPB1, EIF5A, DOHH, EIF5A2 [hu.MAP3]
CPB1, EIF5A, MCFD2, TFAP2B, DOHH, EIF5A2 [hu.MAP3]
OR10H3, CPB1, EIF5A, MCFD2, DOHH, EIF5A2, R3HDML [hu.MAP3]
OR10H3, CPB1, EIF5A, MCFD2, TFAP2B, DOHH, EIF5A2, R3HDML [hu.MAP3]